Organism: Brassica rapa
Source: MapMan bin assignment (PLAZA 5.0)

Genes assigned to this bin (1):
- BraA05t22069Z

MapMan bin: Protein translocation > nucleus > nucleocytoplasmic transport > cargo receptor activities > transport karyopherin (PLANTKAP)
Identifier: 23.5.1.2.16
Parent bin: Protein translocation > nucleus > nucleocytoplasmic transport > cargo receptor activities
